# Streptomycin biosynthesis - Caldimonas aquatica
KEGG pathway saqa00521
Organism: Caldimonas aquatica (Prokaryotes > Bacteria > Betaproteobacteria > Caldimonas)
Projected from a reference pathway through KEGG orthologs, so not all of it need apply to this organism.
Class: Metabolism > Biosynthesis of other secondary metabolites

[dTDP-L-Rha biosynthesis, Glc-1P => dTDP-L-Rha (module M00793, complete in this genome)]
(1) D-Glucose 1-phosphate => dTDP-glucose. dTTP + D-Glucose 1-phosphate <=> Diphosphate + dTDP-glucose (R02328, EC 2.7.7.24). Catalysed by glucose-1-phosphate thymidylyltransferase: rfbA (OMP39_00655).
(2) dTDP-glucose => dTDP-4-oxo-6-deoxy-D-glucose. dTDP-glucose <=> dTDP-4-oxo-6-deoxy-D-glucose + H2O (R06513, EC 4.2.1.46). Catalysed by dTDP-glucose 4,6-dehydratase: rfbB (OMP39_00645).
(3) dTDP-4-oxo-6-deoxy-D-glucose <=> dTDP-4-dehydro-beta-L-rhamnose (R06514, EC 5.1.3.13). Catalysed by dTDP-4-dehydrorhamnose 3,5-epimerase: rfbC (OMP39_00660).
(4) dTDP-4-dehydro-beta-L-rhamnose => dTDP-L-rhamnose. dTDP-L-rhamnose + NADP+ <=> dTDP-4-dehydro-beta-L-rhamnose + NADPH + H+ (R02777, EC 1.1.1.133). Catalysed by dTDP-4-dehydrorhamnose reductase: rfbD (OMP39_00650).

[Further reactions]
- 1D-myo-Inositol 3-phosphate => myo-Inositol. 1D-myo-Inositol 3-phosphate + H2O <=> myo-Inositol + Orthophosphate (R01187, EC 3.1.3.25). Catalysed by myo-inositol-1(or 4)-monophosphatase: OMP39_06075.
- D-Glucose => D-Glucose 6-phosphate. ATP + D-Glucose <=> ADP + D-Glucose 6-phosphate (R00299, EC 2.7.1.2). Catalysed by glucokinase: OMP39_00720, OMP39_07005, OMP39_07045.

[Modules complete in this genome]
- dTDP-L-Rha biosynthesis, Glc-1P => dTDP-L-Rha (M00793)
